Organism: Saccharum spontaneum
Source: MapMan bin assignment (PLAZA 5.0)

Genes assigned to this bin (4):
Sspon.04G0022270-2C, Sspon.04G0002780-2B, Sspon.04G0022270-1B, Sspon.04G0002780-1A

MapMan bin: Protein biosynthesis > aminoacyl-tRNA synthetase activities > phenylalanine-tRNA ligase heterodimer > subunit alpha
Identifier: 17.2.16.1
Parent bin: Protein biosynthesis > aminoacyl-tRNA synthetase activities > phenylalanine-tRNA ligase heterodimer
